One subsystem of EMBL GEMs Chondromyces apiculatus DSM 436, a genome-scale metabolic model of Chondromyces apiculatus DSM 436: 10 reactions and 16 genes.
The model file names no subsystems; reactions are grouped by the subsystem or pathway that their identifiers have in BiGG, VMH, KEGG or MetaCyc, so a group may be only a fragment of its pathway.

1. D-serine dehydrogenase
   Nicotinamide adenine dinucleotide phosphate + D-Serine ⇌ 2-Aminomalonate semialdehyde + H+ + Nicotinamide adenine dinucleotide phosphate - reduced  (cytosol)
   Genes: WP_044241096.1

2. L-serine dehydrogenase, EC 1.1.1.276
   Nicotinamide adenine dinucleotide phosphate + L-Serine ⇌ 2-Aminomalonate semialdehyde + H+ + Nicotinamide adenine dinucleotide phosphate - reduced  (cytosol)
   Genes: WP_044236586.1 or WP_044241096.1

3. Glycerate kinase, EC 2.7.1.31
   ATP + (R)-Glycerate → D-Glycerate 2-phosphate + ADP + H+  (cytosol)
   Genes: WP_081865748.1

4. Phosphoglycerate dehydrogenase, EC 1.1.1.95
   3-Phospho-D-glycerate + Nicotinamide adenine dinucleotide → 3-Phosphohydroxypyruvate + H+ + Nicotinamide adenine dinucleotide - reduced  (cytosol)
   Genes: WP_044234998.1 or WP_044236423.1 or WP_044247905.1

5. Phosphoserine transaminase, EC 2.6.1.52
   3-Phosphohydroxypyruvate + L-Glutamate → 2-Oxoglutarate + O-Phospho-L-serine  (cytosol)
   Genes: WP_044242551.1

6. Phosphoserine phosphatase (L-serine), EC 3.1.3.3
   H2O + O-Phospho-L-serine → Phosphate + L-Serine  (cytosol)
   Genes: WP_044236651.1 or WP_044239509.1

7. Glycine hydroxymethyltransferase, reversible, EC 2.1.2.1
   L-Serine + 5,6,7,8-Tetrahydrofolate ⇌ Glycine + H2O + 5,10-Methylenetetrahydrofolate  (cytosol)
   Genes: WP_081865719.1

8. Glycine C-acetyltransferase, EC 2.3.1.37
   Acetyl-CoA + Glycine ⇌ L-2-Amino-3-oxobutanoate + Coenzyme A  (cytosol)
   Genes: WP_044241170.1 or WP_052375658.1

9. L-serine deaminase, EC 4.3.1.19
   L-Serine → Ammonium + Pyruvate  (cytosol)
   Genes: WP_044241732.1 or WP_044249406.1 or WP_081865830.1

10. L-threonine dehydrogenase, EC 1.1.1.103
   Nicotinamide adenine dinucleotide + L-Threonine → L-2-Amino-3-oxobutanoate + H+ + Nicotinamide adenine dinucleotide - reduced  (cytosol)
   Genes: WP_044241166.1

Genes: WP_044241096.1, WP_081865719.1, WP_044241170.1, WP_052375658.1, WP_081865748.1, WP_044236586.1, WP_044234998.1, WP_044236423.1, WP_044247905.1, WP_044242551.1, WP_044236651.1, WP_044239509.1, WP_044241732.1, WP_044249406.1, WP_081865830.1, WP_044241166.1

Subsystem: Glycine and Serine Metabolism